Flp/Tad pili in Acuticoccus I52.16.1

Genome GCF_022865125.1 (Alphaproteobacteria); 2 of 12 orthologous groups present.

- CpaF, Flp/Tad pilus assembly ATPase CpaF/TadA (COG4962): MRB58_RS23455 (WP_244782119.1, 306 aa)
- TadD, Flp/Tad pilus assembly pilotin TadD, contains TPR repeats (COG5010): MRB58_RS19895 (WP_244778824.1, 460 aa)
Not found in this genome: CpaA (COG4960), CpaB (COG3745), CpaC (COG4964), CpaE (COG4963), Flp (COG3847), RcpB (COG6008), TadB (COG4965), TadC (COG2064), TadE (COG4961), TadF (COG6007)
